One subsystem of Path2Models BMID000000141282, a genome-scale metabolic model of Neosartorya fischeri (strain ATCC 1020 / DSM 3700 / FGSC A1164 / NRRL 181): 14 reactions and 23 genes.
The model assigns no subsystems; reactions are grouped by the KEGG pathway of their KEGG reaction, so a group may be only a fragment of its pathway. Arrows are two-way because the pipeline did not curate directions.

- (6R)-5,10-methylenetetrahydrofolate + H2O + glycine <-> L-serine + (6S)-5,6,7,8-tetrahydrofolate in the intracellular. 5,10-Methylenetetrahydrofolate:glycine hydroxymethyltransferase (EC 2.1.2.1), encoded by NFIA_067820 or NFIA_083520 or NFIA_014860.
- H(+) + 2 H2O + alpha-aminopropionitrile <-> NH4(+) + alanine in the intracellular. alpha-Aminopropiononitrile aminohydrolase (EC 3.5.5.1), encoded by NFIA_059410.
- NH4(+) + L-aspartate(1-) <-> L-asparagine zwitterion + H2O in the intracellular. L-Asparagine amidohydrolase (EC 3.5.1.1, 3.5.1.38, 3.5.5.4), encoded by NFIA_021840 or NFIA_081060 or NFIA_109340.
- H(+) + diphosphate(3-) + AMP + L-asparagine zwitterion <-> NH4(+) + ATP + L-aspartate(1-) in the intracellular. L-aspartate:ammonia ligase (AMP-forming) (EC 6.3.1.1, 6.3.5.4), encoded by NFIA_021840 or NFIA_081060 or NFIA_109340.
- 2 H2O + gamma-Amino-gamma-cyanobutanoate <-> NH4(+) + glutamate(1-) in the intracellular. gamma-Amino-gamma-cyanobutanoate aminohydrolase (EC 3.5.5.1), encoded by NFIA_059410.
- formamide + H2O <-> NH4(+) + formate in the intracellular. Formamide amidohydrolase (EC 3.5.1.49), encoded by NFIA_034390.
- H2O + hydrogen cyanide <-> formamide in the intracellular. D-Mannitol:NAD+ 2-oxidoreductase (EC 4.2.1.66), encoded by NFIA_092920.
- H2O + gamma-Glutamyl-beta-cyanoalanine <-> H(+) + 3-cyano-L-alaninate + L-glutamate in the intracellular. (5-Glutamyl)-peptide:amino-acid 5-glutamyltransferase (EC 2.3.2.2), encoded by NFIA_025700 or NFIA_102780.
- H2O + gamma-glutamyl-beta-aminopropiononitrile <-> β-aminopropionitrile + L-glutamate in the intracellular. gamma-Glutamyl-beta-aminopropiononitrile amidohydrolase (EC 2.3.2.2), encoded by NFIA_025700 or NFIA_102780.
- H2O + linamarin <-> beta-D-glucose + 2-hydroxy-2-methylpropanenitrile in the intracellular. RXN-5341.c (EC 3.2.1.21), encoded by NFIA_000750 or NFIA_007920 or NFIA_010690 or NFIA_018950 or NFIA_027390 or NFIA_050080 or NFIA_057590 or NFIA_057910 or NFIA_080070 or NFIA_080180 or NFIA_095760 or NFIA_100430.
- beta-D-glucose + (2R)-2-hydroxy-2-methylbutanenitrile <-> lotaustralin + H2O in the intracellular. RXN-9674.c (EC 3.2.1.21), encoded by NFIA_000750 or NFIA_007920 or NFIA_010690 or NFIA_018950 or NFIA_027390 or NFIA_050080 or NFIA_057590 or NFIA_057910 or NFIA_080070 or NFIA_080180 or NFIA_095760 or NFIA_100430.
- H2O + dhurrin <-> beta-D-glucose + (S)-4-hydroxymandelonitrile in the intracellular. RXN-9588.c (EC 3.2.1.-, 3.2.1.21), encoded by NFIA_000750 or NFIA_007920 or NFIA_010690 or NFIA_018950 or NFIA_027390 or NFIA_050080 or NFIA_057590 or NFIA_057910 or NFIA_080070 or NFIA_080180 or NFIA_095760 or NFIA_100430.
- H2O + (R)-amygdalin <-> (R)-prunasin + D-glucopyranose in the intracellular. amygdalin beta-glucosidase (EC 3.2.1.117, 3.2.1.21), encoded by NFIA_000750 or NFIA_007920 or NFIA_010690 or NFIA_018950 or NFIA_027390 or NFIA_050080 or NFIA_057590 or NFIA_057910 or NFIA_080070 or NFIA_080180 or NFIA_095760 or NFIA_100430.
- H2O + (R)-prunasin <-> mandelonitrile + D-glucopyranose in the intracellular. (R)-Prunasin beta-D-glucohydrolase (EC 3.2.1.118, 3.2.1.21), encoded by NFIA_000750 or NFIA_007920 or NFIA_010690 or NFIA_018950 or NFIA_027390 or NFIA_050080 or NFIA_057590 or NFIA_057910 or NFIA_080070 or NFIA_080180 or NFIA_095760 or NFIA_100430.

Subsystem: Cyanoamino acid metabolism